Solute transport > primary active transport > ABC superfamily > ABC2 family > subfamily ABCA transporter
Carica papaya, MapMan bin assignment (PLAZA 5.0)

Identifier: 24.1.3.2.1
Parent bin: Solute transport > primary active transport > ABC superfamily > ABC2 family

Genes assigned to this bin (5):
Cpa.g.sc107.109, Cpa.g.sc107.110, Cpa.g.sc224.8, Cpa.g.sc388.1, Cpa.g.sc388.2
